Reactions with no subsystem in Kluyveromyces lactis (part 7 of 18)
Subsystem of ecModel_batch_curated (Yeast-Species-GEMs, ec_Kluyveromyces_lactis_GEM), a genome-scale metabolic model of Kluyveromyces lactis. It holds 3409 reactions and 647 genes.

1300. phosphatidyl-L-serine (1-16:1, 2-16:1) [endoplasmic reticulum membrane] SLIME rxn (r_3980)
   phosphatidyl-L-serine (1-16:1, 2-16:1) [endoplasmic reticulum membrane] → 0.731948 phosphatidyl-L-serine backbone [endoplasmic reticulum membrane] + 0.508826 C16:1 chain [cytoplasm]

1301. phosphatidyl-L-serine (1-16:1, 2-16:1) transport, ER membrane-mitochondrial membrane (r_3766)
   phosphatidyl-L-serine (1-16:1, 2-16:1) [endoplasmic reticulum membrane] → phosphatidyl-L-serine (1-16:1, 2-16:1) [mitochondrial membrane]

1302. phosphatidyl-L-serine (1-16:1, 2-16:1) transport, ER membrane-mitochondrial membrane (reversible) (r_3766_REV)
   phosphatidyl-L-serine (1-16:1, 2-16:1) [mitochondrial membrane] → phosphatidyl-L-serine (1-16:1, 2-16:1) [endoplasmic reticulum membrane]

1303. phosphatidyl-L-serine (1-16:1, 2-16:1) transport, ER membrane-vacuolar membrane (r_3846)
   phosphatidyl-L-serine (1-16:1, 2-16:1) [endoplasmic reticulum membrane] → phosphatidyl-L-serine (1-16:1, 2-16:1) [vacuolar membrane]

1304. phosphatidyl-L-serine (1-16:1, 2-16:1) transport, ER membrane-vacuolar membrane (reversible) (r_3846_REV)
   phosphatidyl-L-serine (1-16:1, 2-16:1) [vacuolar membrane] → phosphatidyl-L-serine (1-16:1, 2-16:1) [endoplasmic reticulum membrane]

1305. phosphatidyl-L-serine (1-16:1, 2-16:1) transport, ER membrane-Golgi membrane (arm) (arm_r_3814)
   phosphatidyl-L-serine (1-16:1, 2-16:1) → pmet_r_3814  (endoplasmic reticulum membrane)
   Genes: NEO1 [Q6CU16_KLULA] or DNF3 [Q6CPW7_KLULA]

1306. phosphatidyl-L-serine (1-16:1, 2-16:1) transport, ER membrane-Golgi membrane (No1) (r_3814No1)
   5.848e-07 prot_Q6CU16 [cytoplasm] + pmet_r_3814 [endoplasmic reticulum membrane] → phosphatidyl-L-serine (1-16:1, 2-16:1) [Golgi membrane]
   Genes: NEO1 [Q6CU16_KLULA]

1307. phosphatidyl-L-serine (1-16:1, 2-16:1) transport, ER membrane-cell envelope (No1) (r_3894No1)
   phosphatidyl-L-serine (1-16:1, 2-16:1) [endoplasmic reticulum membrane] + 5.848e-07 prot_Q6CU16 [cytoplasm] → phosphatidyl-L-serine (1-16:1, 2-16:1) [cell envelope]
   Genes: NEO1 [Q6CU16_KLULA]

1308. phosphatidyl-L-serine (1-16:1, 2-16:1) transport, ER membrane-cell envelope (reversible) (No1) (r_3894_REVNo1)
   phosphatidyl-L-serine (1-16:1, 2-16:1) [cell envelope] + 5.848e-07 prot_Q6CU16 [cytoplasm] → phosphatidyl-L-serine (1-16:1, 2-16:1) [endoplasmic reticulum membrane]
   Genes: NEO1 [Q6CU16_KLULA]

1309. phosphatidyl-L-serine (1-16:1, 2-16:1) transport, ER membrane-Golgi membrane (reversible) (No2) (r_3814_REVNo2)
   5.848e-07 prot_Q6CPW7 [cytoplasm] + pmet_r_3814_REV [Golgi membrane] → phosphatidyl-L-serine (1-16:1, 2-16:1) [endoplasmic reticulum membrane]
   Genes: DNF3 [Q6CPW7_KLULA]

1310. phosphatidyl-L-serine (1-18:0, 2-16:1) transport, ER membrane-Golgi membrane (No2) (r_3815No2)
   5.848e-07 prot_Q6CPW7 [cytoplasm] + pmet_r_3815 [endoplasmic reticulum membrane] → phosphatidyl-L-serine (1-18:0, 2-16:1) [Golgi membrane]
   Genes: DNF3 [Q6CPW7_KLULA]

1311. phosphatidyl-L-serine (1-18:0, 2-16:1) transport, ER membrane-Golgi membrane (reversible) (arm) (arm_r_3815_REV)
   phosphatidyl-L-serine (1-18:0, 2-16:1) → pmet_r_3815_REV  (Golgi membrane)
   Genes: NEO1 [Q6CU16_KLULA] or DNF3 [Q6CPW7_KLULA]

1312. phosphatidyl-L-serine (1-18:0, 2-16:1) transport, ER membrane-Golgi membrane (reversible) (No1) (r_3815_REVNo1)
   5.848e-07 prot_Q6CU16 [cytoplasm] + pmet_r_3815_REV [Golgi membrane] → phosphatidyl-L-serine (1-18:0, 2-16:1) [endoplasmic reticulum membrane]
   Genes: NEO1 [Q6CU16_KLULA]

1313. phosphatidyl-L-serine (1-18:0, 2-16:1) [endoplasmic reticulum membrane] SLIME rxn (r_3981)
   phosphatidyl-L-serine (1-18:0, 2-16:1) [endoplasmic reticulum membrane] → 0.762018 phosphatidyl-L-serine backbone [endoplasmic reticulum membrane] + 0.254413 C16:1 chain [cytoplasm] + 0.284483 C18:0 chain [cytoplasm]

1314. phosphatidyl-L-serine (1-18:0, 2-16:1) transport, ER membrane-mitochondrial membrane (r_3767)
   phosphatidyl-L-serine (1-18:0, 2-16:1) [endoplasmic reticulum membrane] → phosphatidyl-L-serine (1-18:0, 2-16:1) [mitochondrial membrane]

1315. phosphatidyl-L-serine (1-18:0, 2-16:1) transport, ER membrane-mitochondrial membrane (reversible) (r_3767_REV)
   phosphatidyl-L-serine (1-18:0, 2-16:1) [mitochondrial membrane] → phosphatidyl-L-serine (1-18:0, 2-16:1) [endoplasmic reticulum membrane]

1316. phosphatidyl-L-serine (1-18:0, 2-16:1) transport, ER membrane-vacuolar membrane (r_3847)
   phosphatidyl-L-serine (1-18:0, 2-16:1) [endoplasmic reticulum membrane] → phosphatidyl-L-serine (1-18:0, 2-16:1) [vacuolar membrane]

1317. phosphatidyl-L-serine (1-18:0, 2-16:1) transport, ER membrane-vacuolar membrane (reversible) (r_3847_REV)
   phosphatidyl-L-serine (1-18:0, 2-16:1) [vacuolar membrane] → phosphatidyl-L-serine (1-18:0, 2-16:1) [endoplasmic reticulum membrane]

1318. phosphatidyl-L-serine (1-18:0, 2-16:1) transport, ER membrane-Golgi membrane (arm) (arm_r_3815)
   phosphatidyl-L-serine (1-18:0, 2-16:1) → pmet_r_3815  (endoplasmic reticulum membrane)
   Genes: NEO1 [Q6CU16_KLULA] or DNF3 [Q6CPW7_KLULA]

1319. phosphatidyl-L-serine (1-18:0, 2-16:1) transport, ER membrane-Golgi membrane (No1) (r_3815No1)
   5.848e-07 prot_Q6CU16 [cytoplasm] + pmet_r_3815 [endoplasmic reticulum membrane] → phosphatidyl-L-serine (1-18:0, 2-16:1) [Golgi membrane]
   Genes: NEO1 [Q6CU16_KLULA]

1320. phosphatidyl-L-serine (1-18:0, 2-16:1) transport, ER membrane-cell envelope (No1) (r_3895No1)
   phosphatidyl-L-serine (1-18:0, 2-16:1) [endoplasmic reticulum membrane] + 5.848e-07 prot_Q6CU16 [cytoplasm] → phosphatidyl-L-serine (1-18:0, 2-16:1) [cell envelope]
   Genes: NEO1 [Q6CU16_KLULA]

1321. phosphatidyl-L-serine (1-18:0, 2-16:1) transport, ER membrane-cell envelope (reversible) (No1) (r_3895_REVNo1)
   phosphatidyl-L-serine (1-18:0, 2-16:1) [cell envelope] + 5.848e-07 prot_Q6CU16 [cytoplasm] → phosphatidyl-L-serine (1-18:0, 2-16:1) [endoplasmic reticulum membrane]
   Genes: NEO1 [Q6CU16_KLULA]

1322. phosphatidyl-L-serine (1-18:0, 2-16:1) transport, ER membrane-Golgi membrane (reversible) (No2) (r_3815_REVNo2)
   5.848e-07 prot_Q6CPW7 [cytoplasm] + pmet_r_3815_REV [Golgi membrane] → phosphatidyl-L-serine (1-18:0, 2-16:1) [endoplasmic reticulum membrane]
   Genes: DNF3 [Q6CPW7_KLULA]

1323. phosphatidyl-L-serine (1-18:1, 2-16:1) transport, ER membrane-Golgi membrane (No2) (r_3816No2)
   5.848e-07 prot_Q6CPW7 [cytoplasm] + pmet_r_3816 [endoplasmic reticulum membrane] → phosphatidyl-L-serine (1-18:1, 2-16:1) [Golgi membrane]
   Genes: DNF3 [Q6CPW7_KLULA]

1324. phosphatidyl-L-serine (1-18:1, 2-16:1) transport, ER membrane-Golgi membrane (reversible) (arm) (arm_r_3816_REV)
   phosphatidyl-L-serine (1-18:1, 2-16:1) → pmet_r_3816_REV  (Golgi membrane)
   Genes: NEO1 [Q6CU16_KLULA] or DNF3 [Q6CPW7_KLULA]

1325. phosphatidyl-L-serine (1-18:1, 2-16:1) transport, ER membrane-Golgi membrane (reversible) (No1) (r_3816_REVNo1)
   5.848e-07 prot_Q6CU16 [cytoplasm] + pmet_r_3816_REV [Golgi membrane] → phosphatidyl-L-serine (1-18:1, 2-16:1) [endoplasmic reticulum membrane]
   Genes: NEO1 [Q6CU16_KLULA]

1326. phosphatidyl-L-serine (1-18:1, 2-16:1) [endoplasmic reticulum membrane] SLIME rxn (r_3982)
   phosphatidyl-L-serine (1-18:1, 2-16:1) [endoplasmic reticulum membrane] → 0.760002 phosphatidyl-L-serine backbone [endoplasmic reticulum membrane] + 0.254413 C16:1 chain [cytoplasm] + 0.282467 C18:1 chain [cytoplasm]

1327. phosphatidyl-L-serine (1-18:1, 2-16:1) transport, ER membrane-mitochondrial membrane (r_3768)
   phosphatidyl-L-serine (1-18:1, 2-16:1) [endoplasmic reticulum membrane] → phosphatidyl-L-serine (1-18:1, 2-16:1) [mitochondrial membrane]

1328. phosphatidyl-L-serine (1-18:1, 2-16:1) transport, ER membrane-mitochondrial membrane (reversible) (r_3768_REV)
   phosphatidyl-L-serine (1-18:1, 2-16:1) [mitochondrial membrane] → phosphatidyl-L-serine (1-18:1, 2-16:1) [endoplasmic reticulum membrane]

1329. phosphatidyl-L-serine (1-18:1, 2-16:1) transport, ER membrane-vacuolar membrane (r_3848)
   phosphatidyl-L-serine (1-18:1, 2-16:1) [endoplasmic reticulum membrane] → phosphatidyl-L-serine (1-18:1, 2-16:1) [vacuolar membrane]

1330. phosphatidyl-L-serine (1-18:1, 2-16:1) transport, ER membrane-vacuolar membrane (reversible) (r_3848_REV)
   phosphatidyl-L-serine (1-18:1, 2-16:1) [vacuolar membrane] → phosphatidyl-L-serine (1-18:1, 2-16:1) [endoplasmic reticulum membrane]

1331. phosphatidyl-L-serine (1-18:1, 2-16:1) transport, ER membrane-Golgi membrane (arm) (arm_r_3816)
   phosphatidyl-L-serine (1-18:1, 2-16:1) → pmet_r_3816  (endoplasmic reticulum membrane)
   Genes: NEO1 [Q6CU16_KLULA] or DNF3 [Q6CPW7_KLULA]

1332. phosphatidyl-L-serine (1-18:1, 2-16:1) transport, ER membrane-Golgi membrane (No1) (r_3816No1)
   5.848e-07 prot_Q6CU16 [cytoplasm] + pmet_r_3816 [endoplasmic reticulum membrane] → phosphatidyl-L-serine (1-18:1, 2-16:1) [Golgi membrane]
   Genes: NEO1 [Q6CU16_KLULA]

1333. phosphatidyl-L-serine (1-18:1, 2-16:1) transport, ER membrane-cell envelope (No1) (r_3896No1)
   phosphatidyl-L-serine (1-18:1, 2-16:1) [endoplasmic reticulum membrane] + 5.848e-07 prot_Q6CU16 [cytoplasm] → phosphatidyl-L-serine (1-18:1, 2-16:1) [cell envelope]
   Genes: NEO1 [Q6CU16_KLULA]

1334. phosphatidyl-L-serine (1-18:1, 2-16:1) transport, ER membrane-cell envelope (reversible) (No1) (r_3896_REVNo1)
   phosphatidyl-L-serine (1-18:1, 2-16:1) [cell envelope] + 5.848e-07 prot_Q6CU16 [cytoplasm] → phosphatidyl-L-serine (1-18:1, 2-16:1) [endoplasmic reticulum membrane]
   Genes: NEO1 [Q6CU16_KLULA]

1335. phosphatidyl-L-serine (1-18:1, 2-16:1) transport, ER membrane-Golgi membrane (reversible) (No2) (r_3816_REVNo2)
   5.848e-07 prot_Q6CPW7 [cytoplasm] + pmet_r_3816_REV [Golgi membrane] → phosphatidyl-L-serine (1-18:1, 2-16:1) [endoplasmic reticulum membrane]
   Genes: DNF3 [Q6CPW7_KLULA]

1336. phosphatidyl-L-serine (1-16:0, 2-18:1) transport, ER membrane-Golgi membrane (No2) (r_3817No2)
   5.848e-07 prot_Q6CPW7 [cytoplasm] + pmet_r_3817 [endoplasmic reticulum membrane] → phosphatidyl-L-serine (1-16:0, 2-18:1) [Golgi membrane]
   Genes: DNF3 [Q6CPW7_KLULA]

1337. phosphatidyl-L-serine (1-16:0, 2-18:1) transport, ER membrane-Golgi membrane (reversible) (arm) (arm_r_3817_REV)
   phosphatidyl-L-serine (1-16:0, 2-18:1) → pmet_r_3817_REV  (Golgi membrane)
   Genes: NEO1 [Q6CU16_KLULA] or DNF3 [Q6CPW7_KLULA]

1338. phosphatidyl-L-serine (1-16:0, 2-18:1) transport, ER membrane-Golgi membrane (reversible) (No1) (r_3817_REVNo1)
   5.848e-07 prot_Q6CU16 [cytoplasm] + pmet_r_3817_REV [Golgi membrane] → phosphatidyl-L-serine (1-16:0, 2-18:1) [endoplasmic reticulum membrane]
   Genes: NEO1 [Q6CU16_KLULA]

1339. phosphatidyl-L-serine (1-16:0, 2-18:1) [endoplasmic reticulum membrane] SLIME rxn (r_3983)
   phosphatidyl-L-serine (1-16:0, 2-18:1) [endoplasmic reticulum membrane] → 0.762018 phosphatidyl-L-serine backbone [endoplasmic reticulum membrane] + 0.256429 C16:0 chain [cytoplasm] + 0.282467 C18:1 chain [cytoplasm]

1340. phosphatidyl-L-serine (1-16:0, 2-18:1) transport, ER membrane-mitochondrial membrane (r_3769)
   phosphatidyl-L-serine (1-16:0, 2-18:1) [endoplasmic reticulum membrane] → phosphatidyl-L-serine (1-16:0, 2-18:1) [mitochondrial membrane]

1341. phosphatidyl-L-serine (1-16:0, 2-18:1) transport, ER membrane-mitochondrial membrane (reversible) (r_3769_REV)
   phosphatidyl-L-serine (1-16:0, 2-18:1) [mitochondrial membrane] → phosphatidyl-L-serine (1-16:0, 2-18:1) [endoplasmic reticulum membrane]

1342. phosphatidyl-L-serine (1-16:0, 2-18:1) transport, ER membrane-vacuolar membrane (r_3849)
   phosphatidyl-L-serine (1-16:0, 2-18:1) [endoplasmic reticulum membrane] → phosphatidyl-L-serine (1-16:0, 2-18:1) [vacuolar membrane]

1343. phosphatidyl-L-serine (1-16:0, 2-18:1) transport, ER membrane-vacuolar membrane (reversible) (r_3849_REV)
   phosphatidyl-L-serine (1-16:0, 2-18:1) [vacuolar membrane] → phosphatidyl-L-serine (1-16:0, 2-18:1) [endoplasmic reticulum membrane]

1344. phosphatidyl-L-serine (1-16:0, 2-18:1) transport, ER membrane-Golgi membrane (arm) (arm_r_3817)
   phosphatidyl-L-serine (1-16:0, 2-18:1) → pmet_r_3817  (endoplasmic reticulum membrane)
   Genes: NEO1 [Q6CU16_KLULA] or DNF3 [Q6CPW7_KLULA]

1345. phosphatidyl-L-serine (1-16:0, 2-18:1) transport, ER membrane-Golgi membrane (No1) (r_3817No1)
   5.848e-07 prot_Q6CU16 [cytoplasm] + pmet_r_3817 [endoplasmic reticulum membrane] → phosphatidyl-L-serine (1-16:0, 2-18:1) [Golgi membrane]
   Genes: NEO1 [Q6CU16_KLULA]

1346. phosphatidyl-L-serine (1-16:0, 2-18:1) transport, ER membrane-cell envelope (No1) (r_3897No1)
   phosphatidyl-L-serine (1-16:0, 2-18:1) [endoplasmic reticulum membrane] + 5.848e-07 prot_Q6CU16 [cytoplasm] → phosphatidyl-L-serine (1-16:0, 2-18:1) [cell envelope]
   Genes: NEO1 [Q6CU16_KLULA]

1347. phosphatidyl-L-serine (1-16:0, 2-18:1) transport, ER membrane-cell envelope (reversible) (No1) (r_3897_REVNo1)
   phosphatidyl-L-serine (1-16:0, 2-18:1) [cell envelope] + 5.848e-07 prot_Q6CU16 [cytoplasm] → phosphatidyl-L-serine (1-16:0, 2-18:1) [endoplasmic reticulum membrane]
   Genes: NEO1 [Q6CU16_KLULA]

1348. phosphatidyl-L-serine (1-16:0, 2-18:1) transport, ER membrane-Golgi membrane (reversible) (No2) (r_3817_REVNo2)
   5.848e-07 prot_Q6CPW7 [cytoplasm] + pmet_r_3817_REV [Golgi membrane] → phosphatidyl-L-serine (1-16:0, 2-18:1) [endoplasmic reticulum membrane]
   Genes: DNF3 [Q6CPW7_KLULA]

1349. phosphatidyl-L-serine (1-16:1, 2-18:1) transport, ER membrane-Golgi membrane (No2) (r_3818No2)
   5.848e-07 prot_Q6CPW7 [cytoplasm] + pmet_r_3818 [endoplasmic reticulum membrane] → phosphatidyl-L-serine (1-16:1, 2-18:1) [Golgi membrane]
   Genes: DNF3 [Q6CPW7_KLULA]

1350. phosphatidyl-L-serine (1-16:1, 2-18:1) transport, ER membrane-Golgi membrane (reversible) (arm) (arm_r_3818_REV)
   phosphatidyl-L-serine (1-16:1, 2-18:1) → pmet_r_3818_REV  (Golgi membrane)
   Genes: NEO1 [Q6CU16_KLULA] or DNF3 [Q6CPW7_KLULA]

1351. phosphatidyl-L-serine (1-16:1, 2-18:1) transport, ER membrane-Golgi membrane (reversible) (No1) (r_3818_REVNo1)
   5.848e-07 prot_Q6CU16 [cytoplasm] + pmet_r_3818_REV [Golgi membrane] → phosphatidyl-L-serine (1-16:1, 2-18:1) [endoplasmic reticulum membrane]
   Genes: NEO1 [Q6CU16_KLULA]

1352. phosphatidyl-L-serine (1-16:1, 2-18:1) [endoplasmic reticulum membrane] SLIME rxn (r_3984)
   phosphatidyl-L-serine (1-16:1, 2-18:1) [endoplasmic reticulum membrane] → 0.760002 phosphatidyl-L-serine backbone [endoplasmic reticulum membrane] + 0.254413 C16:1 chain [cytoplasm] + 0.282467 C18:1 chain [cytoplasm]

1353. phosphatidyl-L-serine (1-16:1, 2-18:1) transport, ER membrane-mitochondrial membrane (r_3770)
   phosphatidyl-L-serine (1-16:1, 2-18:1) [endoplasmic reticulum membrane] → phosphatidyl-L-serine (1-16:1, 2-18:1) [mitochondrial membrane]

1354. phosphatidyl-L-serine (1-16:1, 2-18:1) transport, ER membrane-mitochondrial membrane (reversible) (r_3770_REV)
   phosphatidyl-L-serine (1-16:1, 2-18:1) [mitochondrial membrane] → phosphatidyl-L-serine (1-16:1, 2-18:1) [endoplasmic reticulum membrane]

1355. phosphatidyl-L-serine (1-16:1, 2-18:1) transport, ER membrane-vacuolar membrane (r_3850)
   phosphatidyl-L-serine (1-16:1, 2-18:1) [endoplasmic reticulum membrane] → phosphatidyl-L-serine (1-16:1, 2-18:1) [vacuolar membrane]

1356. phosphatidyl-L-serine (1-16:1, 2-18:1) transport, ER membrane-vacuolar membrane (reversible) (r_3850_REV)
   phosphatidyl-L-serine (1-16:1, 2-18:1) [vacuolar membrane] → phosphatidyl-L-serine (1-16:1, 2-18:1) [endoplasmic reticulum membrane]

1357. phosphatidyl-L-serine (1-16:1, 2-18:1) transport, ER membrane-Golgi membrane (arm) (arm_r_3818)
   phosphatidyl-L-serine (1-16:1, 2-18:1) → pmet_r_3818  (endoplasmic reticulum membrane)
   Genes: NEO1 [Q6CU16_KLULA] or DNF3 [Q6CPW7_KLULA]

1358. phosphatidyl-L-serine (1-16:1, 2-18:1) transport, ER membrane-Golgi membrane (No1) (r_3818No1)
   5.848e-07 prot_Q6CU16 [cytoplasm] + pmet_r_3818 [endoplasmic reticulum membrane] → phosphatidyl-L-serine (1-16:1, 2-18:1) [Golgi membrane]
   Genes: NEO1 [Q6CU16_KLULA]

1359. phosphatidyl-L-serine (1-16:1, 2-18:1) transport, ER membrane-cell envelope (No1) (r_3898No1)
   phosphatidyl-L-serine (1-16:1, 2-18:1) [endoplasmic reticulum membrane] + 5.848e-07 prot_Q6CU16 [cytoplasm] → phosphatidyl-L-serine (1-16:1, 2-18:1) [cell envelope]
   Genes: NEO1 [Q6CU16_KLULA]

1360. phosphatidyl-L-serine (1-16:1, 2-18:1) transport, ER membrane-cell envelope (reversible) (No1) (r_3898_REVNo1)
   phosphatidyl-L-serine (1-16:1, 2-18:1) [cell envelope] + 5.848e-07 prot_Q6CU16 [cytoplasm] → phosphatidyl-L-serine (1-16:1, 2-18:1) [endoplasmic reticulum membrane]
   Genes: NEO1 [Q6CU16_KLULA]

1361. phosphatidyl-L-serine (1-16:1, 2-18:1) transport, ER membrane-Golgi membrane (reversible) (No2) (r_3818_REVNo2)
   5.848e-07 prot_Q6CPW7 [cytoplasm] + pmet_r_3818_REV [Golgi membrane] → phosphatidyl-L-serine (1-16:1, 2-18:1) [endoplasmic reticulum membrane]
   Genes: DNF3 [Q6CPW7_KLULA]

1362. phosphatidyl-L-serine (1-18:0, 2-18:1) transport, ER membrane-Golgi membrane (No2) (r_3819No2)
   5.848e-07 prot_Q6CPW7 [cytoplasm] + pmet_r_3819 [endoplasmic reticulum membrane] → phosphatidyl-L-serine (1-18:0, 2-18:1) [Golgi membrane]
   Genes: DNF3 [Q6CPW7_KLULA]

1363. phosphatidyl-L-serine (1-18:0, 2-18:1) transport, ER membrane-Golgi membrane (reversible) (arm) (arm_r_3819_REV)
   phosphatidyl-L-serine (1-18:0, 2-18:1) → pmet_r_3819_REV  (Golgi membrane)
   Genes: NEO1 [Q6CU16_KLULA] or DNF3 [Q6CPW7_KLULA]

1364. phosphatidyl-L-serine (1-18:0, 2-18:1) transport, ER membrane-Golgi membrane (reversible) (No1) (r_3819_REVNo1)
   5.848e-07 prot_Q6CU16 [cytoplasm] + pmet_r_3819_REV [Golgi membrane] → phosphatidyl-L-serine (1-18:0, 2-18:1) [endoplasmic reticulum membrane]
   Genes: NEO1 [Q6CU16_KLULA]

1365. phosphatidyl-L-serine (1-18:0, 2-18:1) [endoplasmic reticulum membrane] SLIME rxn (r_3985)
   phosphatidyl-L-serine (1-18:0, 2-18:1) [endoplasmic reticulum membrane] → 0.790072 phosphatidyl-L-serine backbone [endoplasmic reticulum membrane] + 0.284483 C18:0 chain [cytoplasm] + 0.282467 C18:1 chain [cytoplasm]

1366. phosphatidyl-L-serine (1-18:0, 2-18:1) transport, ER membrane-mitochondrial membrane (r_3771)
   phosphatidyl-L-serine (1-18:0, 2-18:1) [endoplasmic reticulum membrane] → phosphatidyl-L-serine (1-18:0, 2-18:1) [mitochondrial membrane]

1367. phosphatidyl-L-serine (1-18:0, 2-18:1) transport, ER membrane-mitochondrial membrane (reversible) (r_3771_REV)
   phosphatidyl-L-serine (1-18:0, 2-18:1) [mitochondrial membrane] → phosphatidyl-L-serine (1-18:0, 2-18:1) [endoplasmic reticulum membrane]

1368. phosphatidyl-L-serine (1-18:0, 2-18:1) transport, ER membrane-vacuolar membrane (r_3851)
   phosphatidyl-L-serine (1-18:0, 2-18:1) [endoplasmic reticulum membrane] → phosphatidyl-L-serine (1-18:0, 2-18:1) [vacuolar membrane]

1369. phosphatidyl-L-serine (1-18:0, 2-18:1) transport, ER membrane-vacuolar membrane (reversible) (r_3851_REV)
   phosphatidyl-L-serine (1-18:0, 2-18:1) [vacuolar membrane] → phosphatidyl-L-serine (1-18:0, 2-18:1) [endoplasmic reticulum membrane]

1370. phosphatidyl-L-serine (1-18:0, 2-18:1) transport, ER membrane-Golgi membrane (arm) (arm_r_3819)
   phosphatidyl-L-serine (1-18:0, 2-18:1) → pmet_r_3819  (endoplasmic reticulum membrane)
   Genes: NEO1 [Q6CU16_KLULA] or DNF3 [Q6CPW7_KLULA]

1371. phosphatidyl-L-serine (1-18:0, 2-18:1) transport, ER membrane-Golgi membrane (No1) (r_3819No1)
   5.848e-07 prot_Q6CU16 [cytoplasm] + pmet_r_3819 [endoplasmic reticulum membrane] → phosphatidyl-L-serine (1-18:0, 2-18:1) [Golgi membrane]
   Genes: NEO1 [Q6CU16_KLULA]

1372. phosphatidyl-L-serine (1-18:0, 2-18:1) transport, ER membrane-cell envelope (No1) (r_3899No1)
   phosphatidyl-L-serine (1-18:0, 2-18:1) [endoplasmic reticulum membrane] + 5.848e-07 prot_Q6CU16 [cytoplasm] → phosphatidyl-L-serine (1-18:0, 2-18:1) [cell envelope]
   Genes: NEO1 [Q6CU16_KLULA]

1373. phosphatidyl-L-serine (1-18:0, 2-18:1) transport, ER membrane-cell envelope (reversible) (No1) (r_3899_REVNo1)
   phosphatidyl-L-serine (1-18:0, 2-18:1) [cell envelope] + 5.848e-07 prot_Q6CU16 [cytoplasm] → phosphatidyl-L-serine (1-18:0, 2-18:1) [endoplasmic reticulum membrane]
   Genes: NEO1 [Q6CU16_KLULA]

1374. phosphatidyl-L-serine (1-18:0, 2-18:1) transport, ER membrane-Golgi membrane (reversible) (No2) (r_3819_REVNo2)
   5.848e-07 prot_Q6CPW7 [cytoplasm] + pmet_r_3819_REV [Golgi membrane] → phosphatidyl-L-serine (1-18:0, 2-18:1) [endoplasmic reticulum membrane]
   Genes: DNF3 [Q6CPW7_KLULA]

1375. phosphatidyl-L-serine (1-18:1, 2-18:1) transport, ER membrane-Golgi membrane (No2) (r_3820No2)
   5.848e-07 prot_Q6CPW7 [cytoplasm] + pmet_r_3820 [endoplasmic reticulum membrane] → phosphatidyl-L-serine (1-18:1, 2-18:1) [Golgi membrane]
   Genes: DNF3 [Q6CPW7_KLULA]

1376. phosphatidyl-L-serine (1-18:1, 2-18:1) transport, ER membrane-Golgi membrane (reversible) (arm) (arm_r_3820_REV)
   phosphatidyl-L-serine (1-18:1, 2-18:1) → pmet_r_3820_REV  (Golgi membrane)
   Genes: NEO1 [Q6CU16_KLULA] or DNF3 [Q6CPW7_KLULA]

1377. phosphatidyl-L-serine (1-18:1, 2-18:1) transport, ER membrane-Golgi membrane (reversible) (No1) (r_3820_REVNo1)
   5.848e-07 prot_Q6CU16 [cytoplasm] + pmet_r_3820_REV [Golgi membrane] → phosphatidyl-L-serine (1-18:1, 2-18:1) [endoplasmic reticulum membrane]
   Genes: NEO1 [Q6CU16_KLULA]

1378. phosphatidyl-L-serine (1-18:1, 2-18:1) [endoplasmic reticulum membrane] SLIME rxn (r_3986)
   phosphatidyl-L-serine (1-18:1, 2-18:1) [endoplasmic reticulum membrane] → 0.788056 phosphatidyl-L-serine backbone [endoplasmic reticulum membrane] + 0.564934 C18:1 chain [cytoplasm]

1379. phosphatidyl-L-serine (1-18:1, 2-18:1) transport, ER membrane-mitochondrial membrane (r_3772)
   phosphatidyl-L-serine (1-18:1, 2-18:1) [endoplasmic reticulum membrane] → phosphatidyl-L-serine (1-18:1, 2-18:1) [mitochondrial membrane]

1380. phosphatidyl-L-serine (1-18:1, 2-18:1) transport, ER membrane-mitochondrial membrane (reversible) (r_3772_REV)
   phosphatidyl-L-serine (1-18:1, 2-18:1) [mitochondrial membrane] → phosphatidyl-L-serine (1-18:1, 2-18:1) [endoplasmic reticulum membrane]

1381. phosphatidyl-L-serine (1-18:1, 2-18:1) transport, ER membrane-vacuolar membrane (r_3852)
   phosphatidyl-L-serine (1-18:1, 2-18:1) [endoplasmic reticulum membrane] → phosphatidyl-L-serine (1-18:1, 2-18:1) [vacuolar membrane]

1382. phosphatidyl-L-serine (1-18:1, 2-18:1) transport, ER membrane-vacuolar membrane (reversible) (r_3852_REV)
   phosphatidyl-L-serine (1-18:1, 2-18:1) [vacuolar membrane] → phosphatidyl-L-serine (1-18:1, 2-18:1) [endoplasmic reticulum membrane]

1383. phosphatidyl-L-serine (1-18:1, 2-18:1) transport, ER membrane-Golgi membrane (arm) (arm_r_3820)
   phosphatidyl-L-serine (1-18:1, 2-18:1) → pmet_r_3820  (endoplasmic reticulum membrane)
   Genes: NEO1 [Q6CU16_KLULA] or DNF3 [Q6CPW7_KLULA]

1384. phosphatidyl-L-serine (1-18:1, 2-18:1) transport, ER membrane-Golgi membrane (No1) (r_3820No1)
   5.848e-07 prot_Q6CU16 [cytoplasm] + pmet_r_3820 [endoplasmic reticulum membrane] → phosphatidyl-L-serine (1-18:1, 2-18:1) [Golgi membrane]
   Genes: NEO1 [Q6CU16_KLULA]

1385. phosphatidyl-L-serine (1-18:1, 2-18:1) transport, ER membrane-cell envelope (No1) (r_3900No1)
   phosphatidyl-L-serine (1-18:1, 2-18:1) [endoplasmic reticulum membrane] + 5.848e-07 prot_Q6CU16 [cytoplasm] → phosphatidyl-L-serine (1-18:1, 2-18:1) [cell envelope]
   Genes: NEO1 [Q6CU16_KLULA]

1386. phosphatidyl-L-serine (1-18:1, 2-18:1) transport, ER membrane-cell envelope (reversible) (No1) (r_3900_REVNo1)
   phosphatidyl-L-serine (1-18:1, 2-18:1) [cell envelope] + 5.848e-07 prot_Q6CU16 [cytoplasm] → phosphatidyl-L-serine (1-18:1, 2-18:1) [endoplasmic reticulum membrane]
   Genes: NEO1 [Q6CU16_KLULA]

1387. phosphatidyl-L-serine (1-18:1, 2-18:1) transport, ER membrane-Golgi membrane (reversible) (No2) (r_3820_REVNo2)
   5.848e-07 prot_Q6CPW7 [cytoplasm] + pmet_r_3820_REV [Golgi membrane] → phosphatidyl-L-serine (1-18:1, 2-18:1) [endoplasmic reticulum membrane]
   Genes: DNF3 [Q6CPW7_KLULA]

1388. Probable phospholipid-transporting ATPase DNF3 (EC 3.6.3.1) (Aminophospholipid translocase) (APT) (Phospholipid translocase) (PLT) (No1) (r_4308No1)
   H2O [endoplasmic reticulum membrane] + ATP [endoplasmic reticulum membrane] + phospholipid [endoplasmic reticulum membrane] + 9.2593e-05 prot_Q6CPW7 [cytoplasm] → H+ [endoplasmic reticulum membrane] + phosphate [endoplasmic reticulum membrane] + phospholipid [Golgi membrane] + ADP [endoplasmic reticulum membrane]
   Genes: DNF3 [Q6CPW7_KLULA]

1389. draw_prot_Q6CPX3
   38.8358 prot_pool → prot_Q6CPX3  (cytoplasm)
   Genes: GET3 [GET3_KLULA]

1390. draw_prot_Q6CPY5
   35.1804 prot_pool → prot_Q6CPY5  (cytoplasm)
   Genes: SLC1 [Q6CPY5_KLULA]

1391. draw_prot_Q6CQ12
   29.0516 prot_pool → prot_Q6CQ12  (cytoplasm)
   Genes: SDH2 [Q6CQ12_KLULA]

1392. draw_prot_Q6CQ65
   48.2141 prot_pool → prot_Q6CQ65  (cytoplasm)
   Genes: ADE12 [PURA_KLULA]

1393. draw_prot_Q6CQ66
   63.1027 prot_pool → prot_Q6CQ66  (cytoplasm)
   Genes: ALG9 [Q6CQ66_KLULA]

1394. draw_prot_Q6CQ67
   34.1283 prot_pool → prot_Q6CQ67  (cytoplasm)
   Genes: PHO13 [Q6CQ67_KLULA]

1395. 4-nitrophenyl phosphate phosphohydrolase (No1) (r_4220No1)
   H2O + 4-nitrophenyl phosphate + 2.572e-06 prot_Q6CQ67 → H+ + phosphate + 4-nitrophenol  (cytoplasm)
   Genes: PHO13 [Q6CQ67_KLULA]

1396. 4-nitrophenyl phosphate phosphohydrolase (reversible) (No1) (r_4220_REVNo1)
   H+ + phosphate + 4-nitrophenol + 2.572e-06 prot_Q6CQ67 → H2O + 4-nitrophenyl phosphate  (cytoplasm)
   Genes: PHO13 [Q6CQ67_KLULA]

1397. draw_prot_Q6CQ92
   38.5693 prot_pool → prot_Q6CQ92  (cytoplasm)
   Genes: COQ4 [COQ4_KLULA]

1398. draw_prot_Q6CQA7
   44.7592 prot_pool → prot_Q6CQA7  (cytoplasm)
   Genes: HST4 [Q6CQA7_KLULA]

1399. draw_prot_Q6CQB2
   41.9935 prot_pool → prot_Q6CQB2  (cytoplasm)
   Genes: MAP1 [Q6CQB2_KLULA]

1400. draw_prot_Q6CQB3
   16.2955 prot_pool → prot_Q6CQB3  (cytoplasm)
   Genes: CDD1 [Q6CQB3_KLULA]

1401. draw_prot_Q6CQC7
   17.8046 prot_pool → prot_Q6CQC7  (cytoplasm)
   Genes: KLLA0_D18117g [Q6CQC7_KLULA]

1402. draw_prot_Q6CQF9
   39.3657 prot_pool → prot_Q6CQF9  (cytoplasm)
   Genes: ARG82 [Q6CQF9_KLULA]

1403. draw_prot_Q6CQH5
   88.5408 prot_pool → prot_Q6CQH5  (cytoplasm)
   Genes: DSE4 [Q6CQH5_KLULA]

1404. draw_prot_Q6CQH9
   51.7612 prot_pool → prot_Q6CQH9  (cytoplasm)
   Genes: PUT1 [Q6CQH9_KLULA]

1405. draw_prot_Q6CQK0
   50.7105 prot_pool → prot_Q6CQK0  (cytoplasm)
   Genes: KGD2 [Q6CQK0_KLULA]

1406. draw_prot_Q6CQL7
   29.9128 prot_pool → prot_Q6CQL7  (cytoplasm)
   Genes: HIS4 [HIS4_KLULA]

1407. draw_prot_Q6CQP3
   45.1641 prot_pool → prot_Q6CQP3  (cytoplasm)
   Genes: MRI1 [MTNA_KLULA]

1408. 5-methylthioribose-1-phosphate isomerase (No1) (r_0087No1)
   S-methyl-5-thio-alpha-D-ribose 1-phosphate + 1.6633e-08 prot_Q6CQP3 → S-methyl-5-thio-D-ribulose 1-phosphate  (cytoplasm)
   Genes: MRI1 [MTNA_KLULA]

1409. 5-methylthioribose-1-phosphate isomerase (reversible) (No1) (r_0087_REVNo1)
   S-methyl-5-thio-D-ribulose 1-phosphate + 1.6633e-08 prot_Q6CQP3 → S-methyl-5-thio-alpha-D-ribose 1-phosphate  (cytoplasm)
   Genes: MRI1 [MTNA_KLULA]

1410. draw_prot_Q6CQR2
   25.3077 prot_pool → prot_Q6CQR2  (cytoplasm)
   Genes: PIS1 [Q6CQR2_KLULA]

1411. draw_prot_Q6CQS8
   62.8755 prot_pool → prot_Q6CQS8  (cytoplasm)
   Genes: CTT1 [Q6CQS8_KLULA]

1412. draw_prot_Q6CQT5
   20.9971 prot_pool → prot_Q6CQT5  (cytoplasm)
   Genes: ADI1 [Q6CQT5_KLULA]

1413. draw_prot_Q6CQW4
   47.5954 prot_pool → prot_Q6CQW4  (cytoplasm)
   Genes: PMI40 [Q6CQW4_KLULA]

1414. draw_prot_Q6CQZ6
   80.9143 prot_pool → prot_Q6CQZ6  (cytoplasm)
   Genes: QNS1 [Q6CQZ6_KLULA]

1415. draw_prot_Q6CR09
   113.352 prot_pool → prot_Q6CR09  (cytoplasm)
   Genes: GCV2 [Q6CR09_KLULA]

1416. draw_prot_Q6CR25
   24.2675 prot_pool → prot_Q6CR25  (cytoplasm)
   Genes: FAP7 [Q6CR25_KLULA]

1417. draw_prot_Q6CR27
   40.4726 prot_pool → prot_Q6CR27  (cytoplasm)
   Genes: SFA1 [Q6CR27_KLULA]

1418. draw_prot_Q6CR28
   28.3651 prot_pool → prot_Q6CR28  (cytoplasm)
   Genes: COQ9 [Q6CR28_KLULA]

1419. draw_prot_Q6CR34
   73.4624 prot_pool → prot_Q6CR34  (cytoplasm)
   Genes: MET12 [Q6CR34_KLULA]

1420. draw_prot_Q6CR39
   20.8584 prot_pool → prot_Q6CR39  (cytoplasm)
   Genes: KLLA0_D12078g [Q6CR39_KLULA]

1421. ATP:D-Gluconate 6-phosphotransferase (No1) (r_4232No1)
   ATP + D-gluconate + 2.924e-05 prot_Q6CR39 → 6-phospho-D-gluconate + ADP + H+  (cytoplasm)
   Genes: KLLA0_D12078g [Q6CR39_KLULA]

1422. ATP:D-Gluconate 6-phosphotransferase (r_4566), EC 2.7.1.12
   6-phospho-D-gluconate + ADP + H+ → ATP + D-gluconate  (cytoplasm)

1423. 6-phosphogluconate phosphatase (r_4567), EC 3.1.3.-, 3.1.3.2, 3.1.3.29
   6-phospho-D-gluconate → phosphate + D-gluconate  (cytoplasm)

1424. 6-Phospho-D-gluconate transport in/out via proton symport (reversible) (r_4458_REV)
   6-phospho-D-gluconate [cytoplasm] + H+ [cytoplasm] → H+ [extracellular] + 6-phospho-D-gluconate [extracellular]

1425. 6-Phospho-D-gluconate transport in/out via proton symport (r_4458)
   H+ [extracellular] + 6-phospho-D-gluconate [extracellular] → 6-phospho-D-gluconate [cytoplasm] + H+ [cytoplasm]

1426. draw_prot_Q6CR58
   57.8694 prot_pool → prot_Q6CR58  (cytoplasm)
   Genes: CTA1 [Q6CR58_KLULA]

1427. draw_prot_Q6CR64
   41.3917 prot_pool → prot_Q6CR64  (cytoplasm)
   Genes: PDE1 [Q6CR64_KLULA]

1428. draw_prot_Q6CR80
   52.8852 prot_pool → prot_Q6CR80  (cytoplasm)
   Genes: LPD1 [Q6CR80_KLULA]

1429. draw_prot_Q6CR82
   60.6905 prot_pool → prot_Q6CR82  (cytoplasm)
   Genes: ARO9 [Q6CR82_KLULA]

1430. draw_prot_Q6CR99
   30.1638 prot_pool → prot_Q6CR99  (cytoplasm)
   Genes: PRO3 [P5CR_KLULA]

1431. draw_prot_Q6CRB0
   51.3343 prot_pool → prot_Q6CRB0  (cytoplasm)
   Genes: ERG13 [Q6CRB0_KLULA]

1432. draw_prot_Q6CRE7
   47.0341 prot_pool → prot_Q6CRE7  (cytoplasm)
   Genes: GPI14 [GPI14_KLULA]

1433. draw_prot_Q6CRI8
   78.27 prot_pool → prot_Q6CRI8  (cytoplasm)
   Genes: NCP1 [Q6CRI8_KLULA]

1434. draw_prot_Q6CRJ9
   116.728 prot_pool → prot_Q6CRJ9  (cytoplasm)
   Genes: GDH2 [Q6CRJ9_KLULA]

1435. draw_prot_Q6CRL5
   56.3527 prot_pool → prot_Q6CRL5  (cytoplasm)
   Genes: PSD1 [Q6CRL5_KLULA]

1436. draw_prot_Q6CRN3
   21.1154 prot_pool → prot_Q6CRN3  (cytoplasm)
   Genes: GNA1 [Q6CRN3_KLULA]

1437. draw_prot_Q6CRT2
   48.913 prot_pool → prot_Q6CRT2  (cytoplasm)
   Genes: NPT1 [Q6CRT2_KLULA]

1438. draw_prot_Q6CRT7
   63.0622 prot_pool → prot_Q6CRT7  (cytoplasm)
   Genes: ARG2 [NAGS_KLULA]

1439. draw_prot_Q6CS27
   33.0124 prot_pool → prot_Q6CS27  (cytoplasm)
   Genes: MCR1 [MCR1_KLULA]

1440. draw_prot_Q6CS60
   16.9153 prot_pool → prot_Q6CS60  (cytoplasm)
   Genes: YNK1 [Q6CS60_KLULA]

1441. draw_prot_Q6CSE3
   34.1292 prot_pool → prot_Q6CSE3  (cytoplasm)
   Genes: COQ5 [Q6CSE3_KLULA]

1442. draw_prot_Q6CSE7
   44.9781 prot_pool → prot_Q6CSE7  (cytoplasm)
   Genes: SCS7 [Q6CSE7_KLULA]

1443. ceramide-1 hydroxylase (24C) (No1) (r_0260No1)
   ceramide-1 (C24) [endoplasmic reticulum] + H+ [endoplasmic reticulum] + NADPH [endoplasmic reticulum] + oxygen [endoplasmic reticulum] + 3.0864e-07 prot_Q6CSE7 [cytoplasm] → ceramide-2' (C24) [endoplasmic reticulum] + H2O [endoplasmic reticulum] + NADP(+) [endoplasmic reticulum]
   Genes: SCS7 [Q6CSE7_KLULA]

1444. ceramide-2' (sphinganine:n-C24:0OH) transport (r_1121)
   ceramide-2' (C24) [endoplasmic reticulum] → ceramide-2' (C24) [Golgi]

1445. IPC synthase (PI (1-16:0, 2-16:1) ceramide-2' (C24)) (r_3444), EC 2.-.-.-
   ceramide-2' (C24) [Golgi] + 1-phosphatidyl-1D-myo-inositol (1-16:0, 2-16:1) [Golgi membrane] → inositol-P-ceramide B' (C24) [Golgi] + diglyceride (1-16:0, 2-16:1) [Golgi membrane]
   Genes: KEI1 [Q6CMD5_KLULA] and AUR1 [Q6CVB2_KLULA]

1446. inositol-P-ceramide B' (C24) [Golgi] SLIME rxn (r_1449)
   inositol-P-ceramide B' (C24) [Golgi] → 0.910264 inositol-P-ceramide backbone [Golgi] + 0.284483 C18:0 chain [cytoplasm] + 0.368644 C24:0 chain [cytoplasm]

1447. inositol-P-ceramide transport (r_4053)
   inositol-P-ceramide backbone [Golgi] → inositol-P-ceramide backbone [cytoplasm]

1448. IPC transport (r_1853)
   inositol-P-ceramide B' (C24) [Golgi] → inositol-P-ceramide B' (C24) [endoplasmic reticulum]

1449. IPC transport (reversible) (r_1853_REV)
   inositol-P-ceramide B' (C24) [endoplasmic reticulum] → inositol-P-ceramide B' (C24) [Golgi]

1450. diglyceride (1-16:0, 2-16:1) transport, ER membrane-Golgi membrane (reversible) (r_3789_REV)
   diglyceride (1-16:0, 2-16:1) [Golgi membrane] → diglyceride (1-16:0, 2-16:1) [endoplasmic reticulum membrane]

1451. diglyceride (1-16:0, 2-16:1) transport, ER membrane-Golgi membrane (r_3789)
   diglyceride (1-16:0, 2-16:1) [endoplasmic reticulum membrane] → diglyceride (1-16:0, 2-16:1) [Golgi membrane]

1452. diglyceride (1-16:0, 2-16:1) [endoplasmic reticulum membrane] SLIME rxn (r_4088)
   diglyceride (1-16:0, 2-16:1) [endoplasmic reticulum membrane] → 0.568922 diglyceride backbone [endoplasmic reticulum membrane] + 0.256429 C16:0 chain [cytoplasm] + 0.254413 C16:1 chain [cytoplasm]

1453. diglyceride transport (r_4058)
   diglyceride backbone [endoplasmic reticulum membrane] → diglyceride backbone [cytoplasm]

1454. diglyceride (1-16:0, 2-16:1) transport, cytoplasm-ER membrane (reversible) (r_3554_REV)
   diglyceride (1-16:0, 2-16:1) [endoplasmic reticulum membrane] → diglyceride (1-16:0, 2-16:1) [cytoplasm]

1455. diglyceride (1-16:0, 2-16:1) transport, cytoplasm-ER membrane (r_3554)
   diglyceride (1-16:0, 2-16:1) [cytoplasm] → diglyceride (1-16:0, 2-16:1) [endoplasmic reticulum membrane]

1456. diglyceride (1-16:0, 2-16:1) transport, cytoplasm-lipid particle (r_3588)
   diglyceride (1-16:0, 2-16:1) [cytoplasm] → diglyceride (1-16:0, 2-16:1) [lipid particle]

1457. diglyceride (1-16:0, 2-16:1) transport, cytoplasm-lipid particle (reversible) (r_3588_REV)
   diglyceride (1-16:0, 2-16:1) [lipid particle] → diglyceride (1-16:0, 2-16:1) [cytoplasm]

1458. diglyceride (1-16:0, 2-16:1) transport, nucleus-cytoplasm (reversible) (r_3640_REV)
   diglyceride (1-16:0, 2-16:1) [cytoplasm] → diglyceride (1-16:0, 2-16:1) [nucleus]

1459. diglyceride (1-16:0, 2-16:1) transport, nucleus-cytoplasm (r_3640)
   diglyceride (1-16:0, 2-16:1) [nucleus] → diglyceride (1-16:0, 2-16:1) [cytoplasm]

1460. diglyceride (1-16:0, 2-16:1) transport, mitochondrial membrane-cytoplasm (reversible) (r_3672_REV)
   diglyceride (1-16:0, 2-16:1) [cytoplasm] → diglyceride (1-16:0, 2-16:1) [mitochondrial membrane]

1461. diglyceride (1-16:0, 2-16:1) transport, mitochondrial membrane-cytoplasm (r_3672)
   diglyceride (1-16:0, 2-16:1) [mitochondrial membrane] → diglyceride (1-16:0, 2-16:1) [cytoplasm]

1462. IPC synthase (PI (1-16:1, 2-16:1) ceramide-2' (C24)) (r_3445), EC 2.-.-.-
   ceramide-2' (C24) [Golgi] + 1-phosphatidyl-1D-myo-inositol (1-16:1, 2-16:1) [Golgi membrane] → inositol-P-ceramide B' (C24) [Golgi] + diglyceride (1-16:1, 2-16:1) [Golgi membrane]
   Genes: KEI1 [Q6CMD5_KLULA] and AUR1 [Q6CVB2_KLULA]

1463. diglyceride (1-16:1, 2-16:1) transport, ER membrane-Golgi membrane (reversible) (r_3790_REV)
   diglyceride (1-16:1, 2-16:1) [Golgi membrane] → diglyceride (1-16:1, 2-16:1) [endoplasmic reticulum membrane]

1464. diglyceride (1-16:1, 2-16:1) transport, ER membrane-Golgi membrane (r_3790)
   diglyceride (1-16:1, 2-16:1) [endoplasmic reticulum membrane] → diglyceride (1-16:1, 2-16:1) [Golgi membrane]

1465. diglyceride (1-16:1, 2-16:1) [endoplasmic reticulum membrane] SLIME rxn (r_4090)
   diglyceride (1-16:1, 2-16:1) [endoplasmic reticulum membrane] → 0.56489 diglyceride backbone [endoplasmic reticulum membrane] + 0.508826 C16:1 chain [cytoplasm]

1466. diglyceride (1-16:1, 2-16:1) transport, cytoplasm-ER membrane (reversible) (r_3555_REV)
   diglyceride (1-16:1, 2-16:1) [endoplasmic reticulum membrane] → diglyceride (1-16:1, 2-16:1) [cytoplasm]

1467. diglyceride (1-16:1, 2-16:1) transport, cytoplasm-ER membrane (r_3555)
   diglyceride (1-16:1, 2-16:1) [cytoplasm] → diglyceride (1-16:1, 2-16:1) [endoplasmic reticulum membrane]

1468. diglyceride (1-16:1, 2-16:1) transport, cytoplasm-lipid particle (r_3589)
   diglyceride (1-16:1, 2-16:1) [cytoplasm] → diglyceride (1-16:1, 2-16:1) [lipid particle]

1469. diglyceride (1-16:1, 2-16:1) transport, cytoplasm-lipid particle (reversible) (r_3589_REV)
   diglyceride (1-16:1, 2-16:1) [lipid particle] → diglyceride (1-16:1, 2-16:1) [cytoplasm]

1470. diglyceride (1-16:1, 2-16:1) transport, nucleus-cytoplasm (reversible) (r_3641_REV)
   diglyceride (1-16:1, 2-16:1) [cytoplasm] → diglyceride (1-16:1, 2-16:1) [nucleus]